Organism: Dichanthelium oligosanthes
Source: PlantRegMap (part 2 of 2)
Method: promoter scan with the factor's binding motif, no further support

Genes with the motif in their promoter, continued:
Do009852.1 Do003010.1 Do020491.1 Do026933.1 Do026686.1 Do011803.1 Do010719.1 Do003759.1 Do017982.1 Do005882.1 Do000760.1 Do025351.1 Do025796.1 Do018452.1 Do009493.1 Do010513.1 Do015698.1 Do012303.1 Do015567.1 Do027527.1 Do026031.1 Do025790.1 Do016786.1 Do019546.1 Do002509.1
Do004956.1 Do026317.1 Do024045.1 Do006046.1 Do010003.1 Do015697.1 Do012697.1 Do021696.1 Do018831.1 Do002553.1 Do007317.1 Do003364.1 Do012143.1 Do017058.1 Do024897.1 Do016638.1 Do008298.1 Do016997.1 Do024905.1 Do026634.1 Do017853.1 Do022882.1 Do023160.1 Do011557.1 Do027908.1
Do012928.1 Do020163.1 Do008357.1 Do015611.1 Do009021.1 Do004621.1 Do006987.1 Do011351.1 Do008289.1 Do012831.1 Do020146.1 Do018739.1 Do009461.1 Do017996.1 Do028904.1 Do008959.1 Do025808.1 Do008850.1 Do025702.1 Do003414.1 Do015544.1 Do019943.1 Do003238.1 Do008192.1 Do005959.1
Do021298.1 Do018363.1 Do023047.1 Do005060.1 Do027840.1 Do024039.1 Do002581.1 Do004495.1 Do027857.1 Do018807.1 Do023265.1 Do006999.1 Do008116.1 Do000121.1 Do017923.1 Do005566.1 Do001218.1 Do020309.1 Do020375.1 Do029745.1 Do020448.1 Do016311.1 Do022275.1 Do026350.1 Do015094.1
Do022515.1 Do010465.1 Do019004.1 Do003548.1 Do023850.1 Do004767.1 Do001046.1 Do025711.1 Do020707.1 Do002938.1 Do003169.1 Do015744.1 Do007766.1 Do002547.1 Do019784.1 Do027784.1 Do007293.1 Do011789.1 Do019106.1 Do010167.1 Do018366.1 Do011912.1 Do002019.1 Do021386.1 Do002001.1
Do014846.1 Do003445.1 Do028924.1 Do003737.1 Do025949.1 Do004975.1 Do011400.1 Do011061.1 Do015232.1 Do005114.1 Do025147.1 Do005790.1 Do016971.1 Do025957.1 Do012906.1 Do009035.1 Do015736.1 Do019123.1 Do008579.1 Do010629.1 Do006635.1 Do014136.1 Do025632.1 Do009894.1 Do017578.1
Do000206.1 Do024776.1 Do013482.1 Do003798.1 Do017592.1 Do027760.1 Do003075.1 Do027869.1 Do005802.1 Do009889.1 Do001579.1 Do011370.1 Do019429.1 Do004098.1 Do022198.1 Do013659.1 Do015076.1 Do009007.1 Do016825.1 Do004357.1 Do017503.1 Do013655.1 Do006774.1 Do009948.1 Do024247.1
Do006476.1 Do020683.1 Do009952.1 Do005952.1 Do007039.1 Do028333.1 Do008105.1 Do023853.1 Do002258.1 Do012241.1 Do016970.1 Do010417.1 Do016634.1 Do018170.1 Do003273.1 Do009472.1 Do029498.1 Do003773.1 Do000887.1 Do011183.1 Do000231.1 Do020476.1 Do017865.1 Do025945.1 Do014503.1
Do006717.1 Do027654.1 Do004110.1 Do006073.1 Do016048.1 Do012915.1 Do005863.1 Do020506.1 Do003511.1 Do004367.1 Do022129.1 Do019720.1 Do016499.1 Do005210.1 Do004543.1 Do000197.1 Do015540.1 Do000368.1 Do015893.1 Do022935.1 Do000511.1 Do023138.1 Do009660.1 Do016182.1 Do009758.1
Do005713.1 Do028612.1 Do012312.1 Do028659.1 Do010669.1 Do007151.1 Do006482.1 Do024206.1 Do006922.1 Do000138.1 Do014329.1 Do024348.1 Do012815.1 Do000223.1 Do017617.1 Do010743.1 Do013775.1 Do023545.1 Do003620.1 Do018536.1 Do005829.1 Do013792.1 Do019853.1 Do025680.1 Do023000.1
Do027166.1 Do002640.1 Do027436.1 Do027350.1 Do021970.1 Do021511.1 Do012883.1 Do015157.1 Do019510.1 Do014054.1 Do000559.1 Do027744.1 Do015640.1 Do020373.1 Do005842.1 Do026274.1 Do017934.1 Do010165.1 Do006654.1 Do023959.1 Do011984.1 Do006100.1 Do020588.1 Do025600.1 Do013489.1
Do004915.1 Do014743.1 Do000094.1 Do022664.1 Do024097.1 Do015592.1 Do028479.1 Do027138.1 Do016252.1 Do010701.1 Do002587.1 Do014919.1 Do002029.1 Do024561.1 Do007352.1 Do009988.1 Do018374.1 Do001610.1 Do023488.1 Do004204.1 Do003278.1 Do008419.1 Do021987.1 Do003603.1 Do012798.1
Do016335.1 Do009162.1 Do009289.1 Do003342.1 Do017163.1 Do018672.1 Do014915.1 Do016981.1 Do022310.1 Do001459.1 Do019584.1 Do027798.1 Do016021.1 Do012639.1 Do012728.1 Do010268.1 Do000646.1 Do028926.1 Do021158.1 Do005497.1 Do028952.1 Do027708.1 Do014847.1 Do009109.1 Do011422.1
Do001326.1 Do012900.1 Do011773.1 Do020656.1 Do003493.1 Do025148.1 Do022206.1 Do021523.1 Do021646.1 Do001681.1 Do003319.1 Do005218.1 Do014334.1 Do026639.1 Do029288.1 Do007993.1 Do020837.1 Do003212.1 Do006525.1 Do011235.1 Do021198.1 Do017899.1 Do001084.1 Do013290.1 Do013413.1
Do001060.1 Do016746.1 Do016243.1 Do022498.1 Do023399.1 Do008050.1 Do017601.1 Do008809.1 Do000535.1 Do016359.1 Do011804.1 Do010358.1 Do022691.1 Do001458.1 Do006694.1 Do019637.1 Do022990.1 Do019068.1 Do025927.1 Do024485.1 Do006868.1 Do001906.1 Do004411.1 Do014196.1 Do013436.1
Do007855.1 Do025842.1 Do028761.1 Do011101.1 Do015180.1 Do006106.1 Do018614.1 Do006749.1 Do013498.1 Do013373.1 Do012470.1 Do007557.1 Do006107.1 Do012082.1 Do011132.1 Do000392.1 Do003274.1 Do017389.1 Do019020.1 Do019028.1 Do003592.1 Do006136.1 Do005948.1 Do007531.1 Do029088.1
Do009499.1 Do013150.1 Do008433.1 Do000561.1 Do013732.1 Do015533.1 Do005715.1 Do014168.1 Do003370.1 Do002679.1 Do001280.1 Do014767.1 Do016024.1 Do023672.1 Do015775.1 Do017180.1 Do018416.1 Do023168.1 Do000772.1 Do016648.1 Do001265.1 Do021655.1 Do017908.1 Do007022.1 Do028381.1
Do007512.1 Do004821.1 Do009473.1 Do010329.1 Do023356.1 Do014081.1 Do000136.1 Do002824.1 Do002020.1 Do030012.1 Do010780.1 Do003836.1 Do016129.1 Do027485.1 Do012893.1 Do011814.1 Do006099.1 Do027965.1 Do017354.1 Do018065.1 Do022272.1 Do011233.1 Do011766.1 Do001211.1 Do026210.1
Do025216.1 Do009205.1 Do017798.1 Do015460.1 Do028727.1 Do005632.1 Do001852.1 Do029831.1 Do027498.1 Do013458.1 Do020286.1 Do029282.1 Do000326.1 Do008371.1 Do015963.1 Do002655.1 Do020064.1 Do019231.1 Do023071.1 Do018156.1 Do020051.1 Do026465.1 Do012630.1 Do002960.1 Do026514.1
Do010695.1 Do019423.1 Do020679.1 Do017582.1 Do030100.1 Do027184.1 Do001160.1 Do007683.1 Do007344.1 Do015708.1 Do027327.1 Do004141.1 Do024282.1 Do000153.1 Do000152.1 Do027163.1 Do012617.1 Do022695.1 Do001023.1 Do017850.1 Do019371.1 Do020882.1 Do009622.1 Do011560.1 Do016104.1
Do011411.1 Do012081.1 Do024429.1 Do014043.1 Do018261.1 Do028138.1 Do019455.1 Do006929.1 Do013016.1 Do022130.1 Do017090.1 Do018759.1 Do019026.1 Do023978.1 Do029522.1 Do002218.1 Do013088.1 Do009689.1 Do013936.1 Do001534.1 Do006767.1 Do013244.1 Do018213.1 Do000202.1 Do026962.1
Do015256.1 Do005585.1 Do005839.1 Do028732.1 Do025911.1 Do019694.1 Do022101.1 Do011297.1 Do002703.1 Do007883.1 Do001451.1 Do010161.1 Do001689.1 Do008853.1 Do024232.1 Do029503.1 Do010299.1 Do011755.1 Do025096.1 Do010610.1 Do004376.1 Do008063.1 Do004317.1 Do016502.1 Do003861.1
Do017829.1 Do028998.1 Do017676.1 Do029200.1 Do001128.1 Do022763.1 Do005660.1 Do008988.1 Do005526.1 Do016969.1 Do012849.1 Do027621.1 Do025572.1 Do028942.1 Do017366.1 Do019097.1 Do002369.1 Do008730.1 Do011247.1 Do013003.1 Do023224.1 Do008228.1 Do027172.1 Do014618.1 Do010222.1
Do000017.1 Do028088.1 Do003612.1 Do006132.1 Do016365.1 Do026861.1 Do015657.1 Do018060.1 Do018866.1 Do023238.1 Do014833.1 Do009891.1 Do026444.1 Do002466.1 Do029273.1 Do018637.1 Do004831.1 Do021463.1 Do004813.1 Do014610.1 Do022617.1 Do006818.1 Do003739.1 Do015828.1 Do002680.1
Do025584.1 Do022149.1 Do003443.1 Do022375.1 Do021542.1 Do016082.1 Do004976.1 Do025760.1 Do002762.1 Do013895.1 Do006283.1 Do025475.1 Do029337.1 Do015830.1 Do002148.1 Do025946.1 Do007954.1 Do018704.1 Do023194.1 Do014926.1 Do018248.1 Do024906.1 Do007593.1 Do008190.1 Do025040.1
Do001727.1 Do023150.1 Do000884.1 Do014811.1 Do028787.1 Do020952.1 Do014189.1 Do027953.1 Do027800.1 Do009354.1 Do010239.1 Do022217.1 Do002695.1 Do013515.1 Do021184.1 Do021846.1 Do021493.1 Do024624.1 Do004004.1 Do003009.1 Do014874.1 Do021492.1 Do000843.1 Do013059.1 Do028576.1
Do022578.1 Do011636.1 Do019032.1 Do023948.1 Do029383.1 Do015399.1 Do023299.1 Do003140.1 Do015119.1 Do015752.1 Do009417.1 Do006687.1 Do000637.1 Do000658.1 Do015377.1 Do006509.1 Do014055.1 Do000968.1 Do011999.1 Do002137.1 Do012404.1 Do027443.1 Do018405.1 Do022939.1 Do024767.1
Do007269.1 Do022972.1 Do004416.1 Do023118.1 Do027160.1 Do020402.1 Do008115.1 Do011350.1 Do007963.1 Do029091.1 Do028640.1 Do000764.1 Do010290.1 Do020810.1 Do009169.1 Do014607.1 Do008043.1 Do012440.1 Do026729.1 Do019093.1 Do030078.1 Do015008.1 Do015756.1 Do006849.1 Do016425.1
Do025019.1 Do006306.1 Do003173.1 Do016523.1 Do002916.1 Do011180.1 Do020305.1 Do022385.1 Do022797.1 Do013374.1 Do016049.1 Do016176.1 Do027161.1 Do014067.1 Do013580.1 Do024347.1 Do004055.1 Do015883.1 Do019859.1 Do016674.1 Do016150.1 Do019659.1 Do002641.1 Do029966.1 Do021908.1
Do029794.1 Do002198.1 Do002316.1 Do019612.1 Do010502.1 Do002234.1 Do002213.1 Do016011.1 Do017261.1 Do006524.1 Do014773.1 Do020881.1 Do024643.1 Do014182.1 Do006759.1 Do026474.1 Do007208.1 Do017618.1 Do027204.1 Do025034.1 Do005900.1 Do015589.1 Do010563.1 Do006777.1 Do020346.1
Do007121.1 Do008486.1 Do008778.1 Do004473.1 Do008694.1 Do002901.1 Do022889.1 Do024137.1 Do008294.1 Do025275.1 Do004129.1 Do011165.1 Do022209.1 Do004108.1 Do015609.1 Do027879.1 Do011684.1 Do018313.1 Do008622.1 Do005278.1 Do007411.1 Do016333.1 Do005940.1 Do013405.1 Do022137.1
Do004882.1 Do023803.1 Do018025.1 Do019361.1 Do007509.1 Do012137.1 Do002880.1 Do010098.1 Do024352.1 Do016158.1 Do001520.1 Do026801.1 Do010198.1 Do005118.1 Do025116.1 Do005624.1 Do005448.1 Do001400.1 Do005991.1 Do001888.1 Do010649.1 Do028346.1 Do025037.1 Do026080.1 Do024971.1
Do018777.1 Do006128.1 Do023600.1 Do018410.1 Do019705.1 Do001027.1 Do014377.1 Do002732.1 Do010159.1 Do008836.1 Do012094.1 Do021230.1 Do022627.1 Do005501.1 Do024073.1 Do004934.1 Do026647.1 Do011060.1 Do002541.1 Do000816.1 Do016989.1 Do007281.1 Do010136.1 Do015345.1 Do027592.1
Do011169.1 Do015053.1 Do018859.1 Do009932.1 Do016588.1 Do027157.1 Do016757.1 Do018339.1 Do021388.1 Do017552.1 Do027693.1 Do011910.1 Do004677.1 Do019636.1 Do017271.1 Do017085.1 Do018944.1 Do007152.1 Do007270.1 Do005440.1 Do017999.1 Do007206.1 Do017121.1 Do001578.1 Do022767.1
Do029203.1 Do029621.1 Do005557.1 Do006017.1 Do001736.1 Do016699.1 Do004875.1 Do020192.1 Do017101.1 Do001325.1 Do018646.1 Do010376.1 Do001257.1 Do018689.1 Do002611.1 Do017348.1 Do026821.1 Do001895.1 Do005755.1 Do020212.1 Do010910.1 Do018215.1 Do004455.1 Do011135.1 Do008885.1
Do005446.1 Do023232.1 Do011030.1 Do010642.1 Do017105.1 Do020754.1 Do028266.1 Do019017.1 Do025270.1 Do024862.1 Do010516.1 Do026146.1 Do013599.1 Do003263.1 Do013603.1 Do020430.1 Do004201.1 Do004093.1 Do014325.1 Do011320.1 Do015199.1 Do029321.1 Do021222.1 Do020610.1 Do009150.1
Do013682.1 Do022535.1 Do005462.1 Do029571.1 Do004970.1 Do013800.1 Do023382.1 Do020581.1 Do020836.1 Do026415.1 Do012654.1 Do019708.1 Do015257.1 Do028733.1 Do016708.1 Do010602.1 Do003618.1 Do024421.1 Do015287.1 Do027306.1 Do006517.1 Do003604.1 Do008921.1 Do029726.1 Do018502.1
Do007177.1 Do023333.1 Do020764.1 Do000403.1 Do016124.1 Do009553.1 Do018928.1 Do010947.1 Do006471.1 Do013698.1 Do006814.1 Do015588.1 Do018504.1 Do010595.1 Do003515.1 Do001010.1 Do010815.1 Do002686.1 Do019542.1 Do001497.1 Do025437.1 Do005852.1 Do023125.1 Do017245.1 Do010022.1
Do010018.1 Do015975.1 Do023059.1 Do001573.1 Do014036.1 Do015025.1 Do024554.1 Do020467.1 Do023128.1 Do020599.1 Do018227.1 Do024373.1 Do021052.1 Do013215.1 Do015238.1 Do006520.1 Do022215.1 Do001385.1 Do003654.1 Do004565.1 Do023899.1 Do023589.1 Do006320.1 Do023623.1 Do022103.1
Do003778.1 Do011329.1 Do028704.1 Do017029.1 Do017847.1 Do002963.1 Do007314.1 Do012843.1 Do007406.1 Do006010.1 Do003426.1 Do028960.1 Do015472.1 Do016027.1 Do010897.1 Do004441.1 Do019117.1 Do004223.1 Do022025.1 Do027598.1 Do009290.1 Do005499.1 Do009218.1 Do019522.1 Do029637.1
Do012902.1 Do004837.1 Do019084.1 Do028456.1 Do019166.1 Do020625.1 Do005828.1 Do019639.1 Do006986.1 Do021062.1 Do021434.1 Do006589.1 Do005485.1 Do011749.1 Do014023.1 Do028730.1 Do014954.1 Do006995.1 Do000871.1 Do008758.1 Do016766.1 Do013890.1 Do003625.1 Do006217.1 Do021340.1
Do008596.1 Do024115.1 Do028454.1 Do013349.1 Do001274.1 Do016937.1 Do013094.1 Do007656.1 Do008011.1 Do025425.1 Do009656.1 Do000870.1 Do011664.1 Do013695.1 Do017383.1 Do015998.1 Do013538.1 Do011246.1 Do001538.1 Do027391.1 Do025695.1 Do000274.1 Do015458.1 Do018648.1 Do024096.1
Do012939.1 Do023875.1 Do008936.1 Do025870.1 Do013651.1 Do004738.1 Do021781.1 Do027938.1 Do004764.1 Do007207.1 Do028435.1 Do005457.1 Do027343.1 Do015768.1 Do020899.1 Do028957.1 Do017229.1 Do010179.1 Do006761.1 Do021982.1 Do004236.1 Do004135.1 Do009951.1 Do005518.1 Do014570.1
Do003078.1 Do006904.1 Do019059.1 Do011426.1 Do025252.1 Do011896.1 Do024843.1 Do009477.1 Do006789.1 Do029125.1 Do028205.1 Do016057.1 Do000400.1 Do002856.1 Do021022.1 Do026627.1 Do016755.1 Do025960.1 Do022915.1 Do009645.1 Do000023.1 Do021056.1 Do019825.1 Do005489.1 Do018533.1
Do021643.1 Do018762.1 Do000477.1 Do010129.1 Do002533.1 Do004733.1 Do000376.1 Do028357.1 Do003157.1 Do014242.1 Do012494.1 Do028238.1 Do005095.1 Do007699.1 Do006207.1 Do023477.1 Do007775.1 Do016488.1 Do005247.1 Do017296.1 Do007214.1 Do013621.1 Do008603.1 Do029255.1 Do000199.1
Do005710.1 Do021799.1 Do029135.1 Do019399.1 Do025239.1 Do008905.1 Do023055.1 Do008153.1 Do018830.1 Do019425.1 Do012103.1 Do024711.1 Do002796.1 Do011488.1 Do023206.1 Do027893.1 Do012266.1 Do008897.1 Do020047.1 Do009023.1 Do017644.1 Do007902.1 Do012211.1 Do021040.1 Do002959.1
Do006919.1 Do028511.1 Do014546.1 Do014549.1 Do008078.1 Do009740.1 Do028801.1 Do016363.1 Do013809.1 Do022210.1 Do007992.1 Do025406.1 Do010651.1 Do001518.1 Do004456.1 Do028517.1 Do002893.1 Do025260.1 Do027709.1 Do004026.1 Do001013.1 Do020237.1 Do007502.1 Do011383.1 Do012263.1
Do029063.1 Do001853.1 Do026191.1 Do009575.1 Do017630.1 Do012786.1 Do014628.1 Do026470.1 Do014672.1 Do027599.1 Do012659.1 Do007056.1 Do007822.1 Do007366.1 Do022834.1 Do004188.1 Do024346.1 Do022841.1 Do017856.1 Do016189.1 Do006905.1 Do014176.1 Do008218.1 Do020441.1 Do006685.1
Do012503.1 Do013255.1 Do018795.1 Do004304.1 Do018369.1 Do005736.1 Do001305.1 Do007561.1 Do013660.1 Do027089.1 Do012933.1 Do006719.1 Do003187.1 Do026115.1 Do023744.1 Do017390.1 Do011507.1 Do014084.1 Do015839.1 Do019214.1 Do016508.1 Do027135.1 Do029209.1 Do009959.1 Do024238.1
Do027783.1 Do003996.1 Do028696.1 Do025769.1 Do003192.1 Do003597.1 Do010875.1 Do023198.1 Do019033.1 Do025581.1 Do003817.1 Do013125.1 Do011303.1 Do020275.1 Do012240.1 Do025441.1 Do000763.1 Do008870.1 Do021631.1 Do022080.1 Do003440.1 Do017297.1 Do010111.1 Do003058.1 Do023811.1
Do008655.1 Do008616.1 Do010130.1 Do019459.1 Do016848.1 Do014552.1 Do017287.1 Do024739.1 Do001672.1 Do014803.1 Do008846.1 Do014348.1 Do007483.1 Do008049.1 Do002843.1 Do027942.1 Do016058.1 Do019353.1 Do017688.1 Do008494.1 Do013314.1 Do019620.1 Do017051.1 Do017948.1 Do009459.1
Do017445.1 Do021919.1 Do019871.1 Do028220.1 Do009423.1 Do029159.1 Do005428.1 Do011000.1 Do006229.1 Do023183.1 Do013742.1 Do027384.1 Do014850.1 Do029184.1 Do023839.1 Do013923.1 Do014997.1 Do024592.1 Do012873.1 Do024281.1 Do013495.1 Do014064.1 Do025282.1 Do012449.1 Do012335.1
Do005929.1 Do009628.1 Do009220.1 Do020260.1 Do000690.1 Do019964.1 Do002485.1 Do006485.1 Do000682.1 Do019990.1 Do025538.1 Do026493.1 Do007163.1 Do002798.1 Do022534.1 Do009059.1 Do011053.1 Do023843.1 Do014630.1 Do009403.1 Do005223.1 Do012417.1 Do018492.1 Do026523.1 Do019662.1
Do014704.1 Do028253.1 Do016663.1 Do020234.1 Do011894.1 Do014481.1 Do014208.1 Do016155.1 Do016495.1 Do001514.1 Do026336.1 Do006674.1 Do029896.1 Do021595.1 Do022018.1 Do006873.1 Do028887.1 Do017203.1 Do020128.1 Do020076.1 Do023050.1 Do014807.1 Do020715.1 Do026844.1 Do016713.1
Do012013.1 Do028059.1 Do017200.1 Do002776.1 Do015352.1 Do011863.1 Do010278.1 Do027619.1 Do001868.1 Do006558.1 Do013688.1 Do007419.1 Do018378.1 Do015942.1 Do009340.1 Do001315.1 Do014301.1 Do001512.1 Do003130.1 Do012844.1 Do019521.1 Do008469.1 Do016921.1 Do004540.1 Do017248.1
Do023493.1 Do017927.1 Do001859.1 Do017092.1 Do027020.1 Do029107.1 Do014611.1 Do012034.1 Do004843.1 Do028501.1 Do014077.1 Do009746.1 Do028265.1 Do011633.1 Do008835.1 Do019354.1 Do024086.1 Do007899.1 Do020751.1 Do014130.1 Do000178.1 Do006993.1 Do018599.1 Do005569.1 Do016107.1
Do023320.1 Do019567.1 Do024673.1 Do016288.1 Do014487.1 Do022795.1 Do012584.1 Do002621.1 Do001292.1 Do004779.1 Do022406.1 Do023750.1 Do015840.1 Do026250.1 Do024068.1 Do012824.1 Do017975.1 Do009613.1 Do006342.1 Do018218.1 Do002737.1 Do016382.1 Do020634.1 Do021522.1 Do011791.1
Do011211.1 Do002368.1 Do015940.1 Do021690.1 Do000939.1 Do003181.1 Do006157.1 Do024105.1 Do016954.1 Do008711.1 Do005853.1 Do029235.1 Do012712.1 Do009800.1 Do010835.1 Do006842.1 Do020655.1 Do003644.1 Do001547.1 Do027280.1 Do018038.1 Do002887.1 Do007107.1 Do001570.1 Do023229.1
Do003635.1 Do025913.1 Do018652.1 Do008278.1 Do022253.1 Do017205.1 Do005391.1 Do003394.1 Do005543.1 Do025970.1 Do001030.1 Do012301.1 Do025682.1 Do002704.1 Do000100.1 Do002850.1 Do013904.1 Do016169.1 Do013065.1 Do009322.1 Do026942.1 Do004179.1 Do026153.1 Do008051.1 Do019098.1
Do027817.1 Do001199.1 Do019975.1 Do006628.1 Do008873.1 Do009251.1 Do010532.1 Do015455.1 Do022423.1 Do009365.1 Do008365.1 Do014958.1 Do008710.1 Do026434.1 Do020256.1 Do024521.1 Do008788.1 Do021011.1 Do006166.1 Do004549.1 Do007780.1 Do014009.1 Do021063.1 Do025195.1 Do021245.1
Do023061.1 Do003015.1 Do029930.1 Do018486.1 Do013039.1 Do007983.1 Do013406.1 Do002819.1 Do002962.1 Do017401.1 Do022965.1 Do028036.1 Do017875.1 Do025589.1 Do001777.1 Do006508.1 Do018204.1 Do000803.1 Do018940.1 Do013238.1 Do020300.1 Do002576.1 Do015149.1 Do013007.1 Do023634.1
Do004973.1 Do013850.1 Do010539.1 Do027496.1 Do006450.1 Do020155.1 Do016249.1 Do016387.1 Do022410.1 Do015307.1 Do008390.1 Do020732.1 Do022460.1 Do024001.1 Do018908.1 Do017843.1 Do010487.1 Do013430.1 Do014040.1 Do010452.1 Do023912.1 Do000137.1 Do013024.1 Do022047.1 Do020579.1
Do013726.1 Do029690.1 Do005634.1 Do001115.1 Do017681.1 Do004742.1 Do019092.1 Do005641.1 Do004701.1 Do020405.1 Do021540.1 Do008886.1 Do001011.1 Do009271.1 Do024664.1 Do007630.1 Do004784.1 Do001171.1 Do000192.1 Do014091.1 Do015778.1 Do002206.1 Do023731.1 Do013072.1 Do007686.1
Do005605.1 Do027547.1 Do004008.1 Do018913.1 Do004195.1 Do020696.1 Do009128.1 Do029306.1 Do006935.1 Do025502.1 Do016639.1 Do014784.1 Do026396.1 Do026453.1 Do000449.1 Do000389.1 Do014560.1 Do009480.1 Do027035.1 Do013745.1 Do004289.1 Do003763.1 Do026747.1 Do022536.1 Do010271.1
Do025850.1 Do028035.1 Do014451.1 Do005424.1 Do029000.1 Do005112.1 Do014407.1 Do014011.1 Do009954.1 Do027711.1 Do027015.1 Do023652.1 Do000186.1 Do005294.1 Do015834.1 Do027519.1 Do019804.1 Do005034.1 Do003923.1 Do021004.1 Do006629.1 Do003539.1 Do029336.1 Do020791.1 Do000991.1
Do019575.1 Do025130.1 Do008352.1 Do029572.1 Do008697.1 Do019050.1 Do028814.1 Do022675.1 Do001743.1 Do016716.1 Do004089.1 Do023186.1 Do011838.1 Do000182.1 Do003464.1 Do010852.1 Do027374.1 Do019443.1 Do019683.1 Do024901.1 Do019319.1 Do011436.1 Do024930.1 Do008120.1 Do006329.1
Do027692.1 Do028254.1 Do016352.1 Do022928.1 Do027618.1 Do000048.1 Do004243.1 Do027330.1 Do022919.1 Do016580.1 Do014880.1 Do008750.1 Do004686.1 Do012319.1 Do022948.1 Do013774.1 Do020769.1 Do023188.1 Do017748.1 Do007674.1 Do006702.1 Do001343.1 Do025633.1 Do022483.1 Do026214.1
Do017995.1 Do014660.1 Do002542.1 Do027731.1 Do010088.1 Do020456.1 Do026592.1 Do004655.1 Do008161.1 Do005835.1 Do002667.1 Do025317.1 Do007932.1 Do018727.1 Do027090.1 Do008960.1 Do001975.1 Do025690.1 Do010020.1 Do002636.1 Do011563.1 Do001843.1 Do002925.1 Do015414.1 Do016385.1
Do015977.1 Do019468.1 Do004735.1 Do010381.1 Do026464.1 Do025440.1 Do010133.1 Do021676.1 Do018145.1 Do014000.1 Do015518.1 Do025022.1 Do005445.1 Do010379.1 Do029009.1 Do027268.1 Do001928.1 Do020550.1 Do029185.1 Do000591.1 Do015684.1 Do003876.1 Do010042.1 Do000474.1 Do010037.1
Do015652.1 Do009037.1 Do006855.1 Do005729.1 Do025323.1 Do007600.1 Do001590.1 Do002836.1 Do024409.1 Do009511.1 Do025103.1 Do013981.1 Do019474.1 Do005264.1 Do017697.1 Do009558.1 Do021049.1 Do015482.1 Do028526.1 Do008766.1 Do017138.1 Do010866.1 Do013074.1 Do008131.1 Do021721.1
Do027872.1 Do014513.1 Do020336.1 Do003979.1 Do016665.1 Do020449.1 Do007688.1 Do016420.1 Do023714.1 Do025050.1 Do019509.1 Do024208.1 Do009883.1 Do017048.1 Do007925.1 Do021994.1 Do026439.1 Do006451.1 Do006821.1 Do012878.1 Do005895.1 Do004780.1 Do014031.1 Do016397.1 Do028365.1
Do019608.1 Do027162.1 Do018022.1 Do017370.1 Do016380.1 Do008628.1 Do008251.1 Do012737.1 Do014459.1 Do013453.1 Do009980.1 Do004810.1 Do019324.1 Do005346.1 Do000093.1 Do004519.1 Do011094.1 Do010216.1 Do002467.1 Do004576.1 Do006137.1 Do001455.1 Do021828.1 Do013892.1 Do012990.1
Do017574.1 Do030015.1 Do012079.1 Do014627.1 Do009487.1 Do015350.1 Do009177.1 Do000129.1 Do015516.1 Do028082.1 Do023861.1 Do013876.1 Do015108.1 Do006365.1 Do028267.1 Do011007.1 Do002549.1 Do027719.1 Do004575.1 Do000483.1 Do003004.1 Do026412.1 Do006559.1 Do004615.1 Do020909.1
Do012320.1 Do014200.1 Do021558.1 Do008524.1 Do004532.1 Do026081.1 Do000510.1 Do021353.1 Do006637.1 Do011843.1 Do019554.1 Do004402.1 Do027150.1 Do011919.1 Do020345.1 Do006783.1 Do013380.1 Do008328.1 Do004146.1 Do019197.1 Do003482.1 Do021638.1 Do016463.1 Do010676.1 Do021551.1
Do024413.1 Do017240.1 Do021458.1 Do007493.1 Do025753.1 Do026475.1 Do016877.1 Do023664.1 Do016316.1 Do023967.1 Do022945.1 Do023705.1 Do023975.1 Do021596.1 Do020638.1 Do004593.1 Do003277.1 Do009176.1 Do020193.1 Do020822.1 Do011223.1 Do019232.1 Do013073.1 Do014353.1 Do011066.1
Do018993.1 Do000654.1 Do021179.1 Do001740.1 Do001523.1 Do017102.1 Do018406.1 Do005783.1 Do010509.1 Do013901.1 Do023908.1 Do018203.1 Do004291.1 Do000269.1 Do004150.1 Do013508.1 Do025247.1 Do008138.1 Do016028.1 Do005075.1 Do006772.1 Do007655.1 Do005819.1 Do027339.1 Do020216.1
Do029190.1 Do017730.1 Do015991.1 Do003945.1 Do001836.1 Do023174.1 Do001663.1 Do014699.1 Do005078.1 Do014476.1 Do020994.1 Do018123.1 Do017558.1 Do028329.1 Do000965.1 Do001041.1 Do006878.1 Do001290.1 Do011394.1 Do017540.1 Do023368.1 Do013392.1 Do027362.1 Do028131.1 Do011307.1
Do027220.1 Do001981.1 Do000706.1 Do016994.1 Do015175.1 Do023678.1 Do016343.1 Do005899.1 Do007524.1 Do007526.1 Do015722.1 Do001634.1 Do015506.1 Do023569.1 Do018138.1 Do018373.1 Do026742.1 Do011572.1 Do022295.1 Do006427.1 Do022798.1 Do020485.1 Do012155.1 Do028330.1 Do007401.1
Do027765.1 Do013041.1 Do008023.1 Do008857.1 Do007080.1 Do000404.1 Do029754.1 Do005568.1 Do015816.1 Do001180.1 Do026289.1 Do020938.1 Do010645.1 Do001318.1 Do005313.1 Do014813.1 Do002934.1 Do026089.1 Do024803.1 Do001217.1 Do000412.1 Do018891.1 Do015904.1 Do024003.1 Do014901.1
Do004434.1 Do025521.1 Do016262.1 Do000567.1 Do013183.1 Do021431.1 Do020266.1 Do002072.1 Do009352.1 Do004671.1 Do021824.1 Do000566.1 Do028293.1 Do029569.1 Do007415.1 Do006939.1 Do007156.1 Do028651.1 Do014186.1 Do010867.1 Do018930.1 Do015099.1 Do024301.1 Do028951.1 Do024814.1
Do007409.1 Do018877.1 Do018111.1 Do018801.1 Do004054.1 Do019316.1 Do023094.1 Do026534.1 Do025105.1 Do021835.1 Do010861.1 Do014678.1 Do019539.1 Do013347.1 Do023438.1 Do027747.1 Do008578.1 Do004303.1 Do000228.1 Do026620.1 Do003131.1 Do023776.1 Do005176.1 Do013662.1 Do021560.1
Do009541.1 Do003968.1 Do002018.1 Do000446.1 Do004933.1 Do019817.1 Do014252.1 Do008265.1 Do008958.1 Do008674.1 Do003776.1 Do021448.1 Do004822.1 Do016676.1 Do022740.1 Do009550.1 Do026972.1 Do018009.1 Do014710.1 Do011006.1 Do022304.1 Do020352.1 Do027833.1 Do026219.1 Do016372.1
Do009803.1 Do022420.1 Do015080.1 Do019801.1 Do016640.1 Do005621.1 Do019131.1 Do019898.1 Do023196.1 Do005741.1 Do009285.1 Do007705.1 Do018463.1 Do002037.1 Do017991.1 Do010625.1 Do019105.1 Do002477.1 Do008765.1 Do016438.1 Do026611.1 Do005102.1 Do025483.1 Do017294.1 Do005836.1
Do011575.1 Do020033.1 Do001205.1 Do011541.1 Do021186.1 Do013647.1 Do022648.1 Do016734.1 Do028327.1 Do015249.1 Do016186.1 Do011317.1 Do011434.1 Do022986.1 Do024927.1 Do000361.1 Do011554.1 Do017299.1 Do010017.1 Do028241.1 Do024061.1 Do003243.1 Do015204.1 Do008010.1 Do025710.1
Do015086.1 Do007587.1 Do003647.1 Do027896.1 Do001929.1 Do028726.1 Do021018.1 Do023193.1 Do009145.1 Do015864.1 Do028277.1 Do009163.1 Do015956.1 Do023770.1 Do026406.1 Do024417.1 Do029895.1 Do004768.1 Do016280.1 Do014573.1 Do021031.1 Do018069.1 Do000681.1 Do007271.1 Do013976.1
Do002384.1 Do025325.1 Do008103.1 Do024101.1 Do014274.1 Do008595.1 Do005125.1 Do025568.1 Do014624.1 Do014047.1 Do023466.1 Do023919.1 Do003875.1 Do009576.1 Do009243.1 Do024867.1 Do004305.1 Do029345.1 Do009804.1 Do001876.1 Do025704.1 Do013924.1 Do022587.1 Do018088.1 Do000292.1
Do003411.1 Do013334.1 Do011719.1 Do008471.1 Do016610.1 Do029962.1 Do022302.1 Do012847.1 Do010369.1 Do000391.1 Do028235.1 Do011042.1 Do016575.1 Do018402.1 Do027534.1 Do021391.1 Do017594.1 Do000126.1 Do000799.1 Do010291.1 Do007716.1 Do015024.1 Do005846.1 Do011795.1 Do015815.1
Do007461.1 Do000055.1 Do013807.1 Do012008.1 Do026445.1 Do019617.1 Do003541.1 Do015753.1 Do015705.1 Do028037.1 Do003215.1 Do029156.1 Do010574.1 Do014616.1 Do001642.1 Do009269.1

Regulon: Do004282.1 targets
